Methionine biosynthesis in Fibrobacter succinogenes sub succinogenes S85

Genome GCF_000024665.1 (Other_Bacteria); 8 of 10 orthologous groups present.

- ThrA, Homoserine dehydrogenase (COG0460; EC 1.1.1.3): FISUC_RS11325 (WP_014546893.1, 429 aa)
  (1) L-homoserine + NAD(+) = L-aspartate 4-semialdehyde + NADH + H(+). (2) L-homoserine + NADP(+) = L-aspartate 4-semialdehyde + NADPH + H(+)
- MetC, Cystathionine gamma-synthase (COG0626; EC 2.5.1.48): FISUC_RS05385 (WP_014545814.1, 385 aa)
  O-succinyl-L-homoserine + L-cysteine = L,L-cystathionine + succinate + H(+)
- MET2, Homoserine O-acetyltransferase (COG2021; EC 2.3.1.31): FISUC_RS15640 (WP_244263694.1, 608 aa)
  L-homoserine + acetyl-CoA = O-acetyl-L-homoserine + CoA
- MET17, O-acetylhomoserine sulfhydrylase (COG2873; EC 2.5.1.49): FISUC_RS00790 (WP_012819999.1, 451 aa), FISUC_RS00825 (WP_012820006.1, 409 aa), FISUC_RS05345 (WP_014545806.1, 428 aa), FISUC_RS05625 (WP_014545857.1, 425 aa)
  O-acetyl-L-homoserine + methanethiol = L-methionine + acetate + H(+)
- MetE, Methionine synthase II (cobalamin-independent) (COG0620; EC 2.1.1.14): FISUC_RS06720 (WP_015731995.1, 755 aa)
  5-methyltetrahydropteroyltri-L-glutamate + L-homocysteine = tetrahydropteroyltri-L-glutamate + L-methionine
- MetH1, Methionine synthase I (cobalamin-dependent), methyltransferase domain (COG0646; EC 2.1.1.13): FISUC_RS05815 (WP_014545890.1, 1217 aa)
  (6S)-5-methyl-5,6,7,8-tetrahydrofolate + L-homocysteine = (6S)-5,6,7,8-tetrahydrofolate + L-methionine
- MetH2, Methionine synthase I, cobalamin-binding domain (COG1410; EC 2.1.1.13): FISUC_RS05815 (WP_014545890.1, 1217 aa)
  (6S)-5-methyl-5,6,7,8-tetrahydrofolate + L-homocysteine = (6S)-5,6,7,8-tetrahydrofolate + L-methionine
- MetK, S-adenosylmethionine synthetase (COG0192; EC 2.5.1.6): FISUC_RS13990 (WP_014544905.1, 402 aa)
  L-methionine + ATP + H2O = S-adenosyl-L-methionine + phosphate + diphosphate
Not found in this genome: MetA (COG1897), MetK2 (COG1812)
